Organism: Neobacillus piezotolerans. Proteins placed by automatic annotation (unreviewed entries).

Other members. Genes: efp (DRW41_19555, A0A3D8GL29)

Pathway: polypeptide chain elongation (protein biosynthesis) in Neobacillus piezotolerans.
